A KEGG organism pathway
Organism: Serratia liquefaciens (Prokaryotes > Bacteria > Enterobacteria > Serratia)
Derived from the reference map by orthology, which does not show that the pathway is active here.
Only part of this genome's gene assignments is listed here.

## Genes
M495_13680: glyceraldehyde-3-phosphate dehydrogenase [K00134; EC 1.2.1.12]
M495_16010: glyceraldehyde-3-phosphate dehydrogenase [K00134; EC 1.2.1.12]

The pathway described above: Pathogenic Escherichia coli infection - Serratia liquefaciens
KEGG pathway slq05130
Class: Human Diseases > Infectious disease: bacterial

Enteropathogenic E. coli (EPEC) and enterohemorrhagic E. coli (EHEC) are closely related pathogenic strains of Escherichia coli. The hallmark of EPEC/EHEC infections is induction of attaching and effacing (A/E) lesions that damage intestinal epithelial cells. The capacity to form A/E lesions is encoded mainly by the locus of enterocyte effacement (LEE) pathogenicity island. Tir, Map, EspF, EspG are known LEE-encoded effector proteins secreted via the type III secretion system, which is also LEE-encoded, into the host cell. EPEC and EHEC Tir's link the extracellular bacterium to the cell cytoskeleton. Map and EspF are involved in mitochondrion membrane permeabilization. EspG interacts with tubulins and stimulates microtubule destabilization. LEE-encoded adhesin or intimin (Eae) is exported via the general secretory pathway to the periplasm, where it is inserted into the outer membrane. In addition to Tir, two potential host cell-carried intimin receptors, beta1 integrin (ITGB1) and nucleolin (NCL), have so far been identified. The distinguishing feature of EHEC is the elaboration of Shiga-like toxin (Stx). Stx cleaves ribosomal RNA, thereby disrupting protein synthesis and killing the intoxicated epithelial or endothelial cells.
